Carbohydrate-active enzymes of one genome, by CAZy family (locus or protein name [GenBank protein]).
Glycoside Hydrolases (GH) in 20 proteins; GlycosylTransferases (GT) in 23 proteins; Carbohydrate Esterases (CE) in 2 proteins; Carbohydrate-Binding Modules (CBM) in 11 proteins

GH3 (1): D2A30_02980 [ULL20631.1]
GH13 (4): D2A30_05320 [ULL21043.1]; D2A30_09145 (TreC) [ULL21717.1]; D2A30_07065 (GtfA) [ULL21347.1]; D2A30_07060 [ULL21346.1]
GH13+CBM26+CBM26+CBM26 (1): D2A30_05620 [ULL21999.1]
GH13+CBM26+CBM26+CBM26+CBM26 (1): D2A30_08205 [ULL21556.1]
GH23 (2): D2A30_05625 [ULL21091.1]; D2A30_05210 [ULL21028.1]
GH25 (1): D2A30_03105 [ULL21976.1]
GH32 (1): D2A30_02290 [ULL20502.1]
GH36 (1): D2A30_07085 [ULL21351.1]
GH77 (2): D2A30_10300 (MalQ) [ULL21908.1]; D2A30_01510 (MalQ) [ULL20383.1]
GHnc (2): D2A30_01845 [ULL20429.1]; D2A30_09965 [ULL21859.1]
GT2 (7): D2A30_04835 [ULL20963.1]; D2A30_04815 [ULL20959.1]; D2A30_04790 [ULL20955.1]; D2A30_05460 [ULL21068.1]; D2A30_10360 [ULL21920.1]; D2A30_08565 [ULL22023.1]; D2A30_07315 [ULL21392.1]
GT4 (5): D2A30_03330 [ULL20695.1]; D2A30_04785 [ULL20954.1]; D2A30_03325 [ULL20694.1]; D2A30_07325 [ULL21394.1]; D2A30_07335 [ULL21396.1]
GT5 (1): D2A30_05505 (GlgA) [ULL21077.1]
GT8 (1): D2A30_06625 [ULL22005.1]
GT28 (1): D2A30_08195 [ULL21554.1]
GT35 (1): D2A30_01515 (GlgP) [ULL20384.1]
GT51 (3): D2A30_01575 [ULL20396.1]; D2A30_01045 [ULL20306.1]; D2A30_09620 [ULL21799.1]
GT119 (2): D2A30_03120 [ULL20656.1]; D2A30_03550 [ULL20735.1]
GTnc (2): D2A30_04810 [ULL21988.1]; D2A30_04830 [ULL20962.1]
CE4 (1): D2A30_07990 [ULL21515.1]
CE9 (1): D2A30_02320 (NagA) [ULL20507.1]
CBM34+GH13 (1): D2A30_03140 [ULL21978.1]
CBM41+CBM41+GH13+CBM41+CBM41+CBM48+GH13 (1): D2A30_00670 [ULL21961.1]
CBM48+GH13 (1): D2A30_05510 (GlgB) [ULL21078.1]
CBM50 (2): D2A30_10475 [ULL22038.1]; D2A30_09155 [ULL21719.1]
CBM50+CBM50 (1): D2A30_09195 [ULL21727.1]
CBM68+CBM48+GH13 (1): D2A30_10330 (PulA) [ULL21914.1]

The entry described above is Streptococcus suis SFJ44.